Urea cycle in Desmospora activa DSM 45169

Class: Nitrogen metabolism. Proteins placed by automatic annotation (unreviewed entries).

Sub-pathway: L-ornithine and urea from L-arginine
Step 1 of 1: arginase (EC 3.5.3.1). Genes: C8J48_3672 (A0A2T4Z0S9)
  L-arginine + H2O = urea + L-ornithine [RHEA:20569]
